EMBL GEMs Lactobacillus brantae DSM 23927: Glycerophospholipid metabolism
Organism: Lactobacillus brantae DSM 23927
49 reactions and 12 genes.
The model file names no subsystems; reactions are grouped by the subsystem or pathway that their identifiers have in BiGG, VMH, KEGG or MetaCyc, so a group may be only a fragment of its pathway.

- Dodecanoyl-ACP (n-C12:0ACP) + H+ + Phosphate -> Acyl carrier protein + Dodecanoly-phosphate (n-C12:0) in the cytosol. Acyl-(acyl carrier protein):phosphate acyltransferase (C12:0), encoded by WP_057893810.1 or (WP_057893809.1 and WP_057893810.1).
- Dodecanoly-phosphate (n-C12:0) + H2O -> Dodecanoate (n-C12:0) + 2 H+ + Phosphate in the cytosol. Acylphosphatase (C12:0), encoded by WP_083479210.1.
- 2-Acyl-sn-glycero-3-phosphoethanolamine (n-C12:0) + ATP + Dodecanoate (n-C12:0) -> AMP + Phosphatidylethanolamine (didodecanoyl, n-C12:0) + Diphosphate in the cytosol. 2-acyl-glycerophospho-ethanolamine acyltransferase (n-C12:0), no gene assigned.
- H+ + Myristoyl-ACP (n-C14:0ACP) + Phosphate -> Acyl carrier protein + Tetradecanoyl-phosphate (n-C14:0) in the cytosol. Acyl-(acyl carrier protein):phosphate acyltransferase (C14:0), encoded by WP_057893810.1 or (WP_057893809.1 and WP_057893810.1).
- H2O + Tetradecanoyl-phosphate (n-C14:0) -> 2 H+ + Phosphate + Tetradecanoate (n-C14:0) in the cytosol. Acylphosphatase (C14:0), encoded by WP_083479210.1.
- 2-Acyl-sn-glycero-3-phosphoethanolamine (n-C14:0) + ATP + Tetradecanoate (n-C14:0) -> AMP + Phosphatidylethanolamine (ditetradecanoyl, n-C14:0) + Diphosphate in the cytosol. 2-acyl-glycerophospho-ethanolamine acyltransferase (n-C14:0), no gene assigned.
- H+ + Phosphate + Cis-tetradec-7-enoyl-[acyl-carrier protein] (n-C14:1) -> Acyl carrier protein + Tetradecanoyl-phosphate (n-C14:1) in the cytosol. Acyl-(acyl carrier protein):phosphate acyltransferase (C14:1), encoded by WP_057893810.1 or (WP_057893809.1 and WP_057893810.1).
- H2O + Tetradecanoyl-phosphate (n-C14:1) -> 2 H+ + Phosphate + Tetradecenoate (n-C14:1) in the cytosol. Acylphosphatase (C14:1), encoded by WP_083479210.1.
- 2-Acyl-sn-glycero-3-phosphoethanolamine (n-C14:1) + ATP + Tetradecenoate (n-C14:1) -> AMP + Phosphatidylethanolamine (ditetradec-7-enoyl, n-C14:1) + Diphosphate in the cytosol. 2-acyl-glycerophospho-ethanolamine acyltransferase (n-C14:1), no gene assigned.
- H+ + Palmitoyl-ACP (n-C16:0ACP) + Phosphate -> Acyl carrier protein + Hexadecanoyl-phosphate (n-C16:0) in the cytosol. Acyl-(acyl carrier protein):phosphate acyltransferase (C16:0), encoded by WP_057893810.1 or (WP_057893809.1 and WP_057893810.1).
- Glycerol 3-phosphate + Hexadecanoyl-phosphate (n-C16:0) -> 1-hexadecanoyl-sn-glycerol 3-phosphate + H+ + Phosphate in the cytosol. Acyl-phosphate:glycerol-3-phosphate acyltransferase (C16:0), encoded by WP_057893653.1.
- 1-hexadecanoyl-sn-glycerol 3-phosphate + Palmitoyl-ACP (n-C16:0ACP) -> Acyl carrier protein + 1,2-dihexadecanoyl-sn-glycerol 3-phosphate in the cytosol. 1-hexadecanoyl-sn-glycerol 3-phosphate O-acyltransferase (n-C16:0) (EC 2.3.1.51), no gene assigned.
- CTP + H+ + 1,2-dihexadecanoyl-sn-glycerol 3-phosphate -> CDP-1,2-dihexadecanoylglycerol + Diphosphate in the cytosol. CDP-diacylglycerol synthetase (n-C16:0) (EC 2.7.7.41), encoded by WP_057894928.1.
- CDP-1,2-dihexadecanoylglycerol + Myo-Inositol -> CMP + H+ + Phosphatidyl 1D myo inositol in the cytosol. CDPPT160, no gene assigned.
- CDP-1,2-dihexadecanoylglycerol + L-Serine -> CMP + H+ + Phosphatidylserine (dihexadecanoyl, n-C16:0) in the cytosol. Phosphatidylserine syntase (n-C16:0) (EC 2.7.8.8), no gene assigned.
- H+ + Phosphatidylserine (dihexadecanoyl, n-C16:0) -> CO2 + Phosphatidylethanolamine (dihexadecanoyl, n-C16:0) in the cytosol. Phosphatidylserine decarboxylase (n-C16:0) (EC 4.1.1.65), no gene assigned.
- H2O + Hexadecanoyl-phosphate (n-C16:0) -> 2 H+ + Hexadecanoate (n-C16:0) + Phosphate in the cytosol. Acylphosphatase (C16:0), encoded by WP_083479210.1.
- H+ + Cis-hexadec-9-enoyl-[acyl-carrier protein] (n-C16:1) + Phosphate -> Acyl carrier protein + Hexadecanoyl-phosphate (n-C16:1) in the cytosol. Acyl-(acyl carrier protein):phosphate acyltransferase (C16:1), encoded by WP_057893810.1 or (WP_057893809.1 and WP_057893810.1).
- H2O + Hexadecanoyl-phosphate (n-C16:1) -> 2 H+ + Hexadecenoate (n-C16:1) + Phosphate in the cytosol. Acylphosphatase (C16:1), encoded by WP_083479210.1.
- H+ + Octadecanoyl-ACP (n-C18:0ACP) + Phosphate -> Acyl carrier protein + Octadecanoyl-phosphate (n-C18:0) in the cytosol. Acyl-(acyl carrier protein):phosphate acyltransferase (C18:0), encoded by WP_057893810.1 or (WP_057893809.1 and WP_057893810.1).
- H2O + Octadecanoyl-phosphate (n-C18:0) -> 2 H+ + Octadecanoate (n-C18:0) + Phosphate in the cytosol. Acylphosphatase (C18:0), encoded by WP_083479210.1.
- 2-Acyl-sn-glycero-3-phosphoethanolamine (n-C18:0) + ATP + Octadecanoate (n-C18:0) -> AMP + Phosphatidylethanolamine (dioctadecanoyl, n-C18:0) + Diphosphate in the cytosol. 2-acyl-glycerophospho-ethanolamine acyltransferase (n-C18:0) (EC 2.3.1.40), no gene assigned.
- H+ + Cis-octadec-11-enoyl-[acyl-carrier protein] (n-C18:1) + Phosphate -> Acyl carrier protein + Octadecanoyl-phosphate (n-C18:1) in the cytosol. Acyl-(acyl carrier protein):phosphate acyltransferase (C18:1), encoded by WP_057893810.1 or (WP_057893809.1 and WP_057893810.1).
- H2O + Octadecanoyl-phosphate (n-C18:1) -> 2 H+ + Octadecenoate (n-C18:1) + Phosphate in the cytosol. Acylphosphatase (C18:1), encoded by WP_083479210.1.
- 2-Acyl-sn-glycero-3-phosphoethanolamine (n-C18:1) + ATP + Octadecenoate (n-C18:1) -> AMP + Phosphatidylethanolamine (dioctadec-11-enoyl, n-C18:1) + Diphosphate in the cytosol. 2-acyl-glycerophospho-ethanolamine acyltransferase (n-C18:1), no gene assigned.
- 1,2-Diacyl-sn-glycerol (didodecanoyl, n-C12:0) + ATP -> ADP + H+ + 1,2-didodecanoyl-sn-glycerol 3-phosphate in the cytosol. Diacylglycerol kinase (n-C12:0), encoded by WP_057893720.1 or WP_057894080.1.
- 1,2-Diacyl-sn-glycerol (ditetradecanoyl, n-C14:0) + ATP -> ADP + H+ + 1,2-ditetradecanoyl-sn-glycerol 3-phosphate in the cytosol. Diacylglycerol kinase (n-C14:0), encoded by WP_057893720.1 or WP_057894080.1.
- 1,2-Diacyl-sn-glycerol (dihexadecanoyl, n-C16:0) + ATP -> ADP + H+ + 1,2-dihexadecanoyl-sn-glycerol 3-phosphate in the cytosol. Diacylglycerol kinase (n-C16:0) (EC 2.7.1.107), encoded by WP_057893720.1 or WP_057894080.1.
- 1,2-Diacyl-sn-glycerol (dioctadecanoyl, n-C18:0) + ATP -> ADP + H+ + 1,2-dioctadecanoyl-sn-glycerol 3-phosphate in the cytosol. Diacylglycerol kinase (n-C18:0), encoded by WP_057893720.1 or WP_057894080.1.
- 1,2-Diacyl-sn-glycerol (dioctadec-11-enoyl, n-C18:1) + ATP -> ADP + H+ + 1,2-dioctadec-11-enoyl-sn-glycerol 3-phosphate in the cytosol. Diacylglycerol kinase (n-C18:1), encoded by WP_057893720.1 or WP_057894080.1.
- 2-hexadecanoyl-sn-glycerol 3-phosphate + H2O -> Glycerol 3-phosphate + 2 H+ + Hexadecanoate (n-C16:0) in the cytosol. Lysophospholipase L2 (2-acylglycerophosphotidate, n-C16:0) (EC 3.1.1.5), no gene assigned.
- Glycerol 3-phosphate + Palmitoyl-ACP (n-C16:0ACP) -> 1-hexadecanoyl-sn-glycerol 3-phosphate + Acyl carrier protein in the cytosol. Glycerol-3-phosphate acyltransferase (C16:0) (EC 2.3.1.15), encoded by WP_057893653.1 or WP_057893810.1.
- Glycerol 3-phosphate + NAD+ <-> Dihydroxyacetone phosphate + H+ + NADH in the cytosol. Glycerol-3-phosphate dehydrogenase (NAD) (EC 1.1.1.94), encoded by WP_057893393.1.
- Glycerol 3-phosphate + Menaquinone 7 -> Dihydroxyacetone phosphate + Menaquinol 7 in the cytosol. Glycerol 3 phosphate dehydrogenase  menaquinone 7, encoded by WP_057894556.1.
- 2-Acyl-sn-glycero-3-phosphoethanolamine (n-C16:0) + H2O -> Sn-Glycero-3-phosphoethanolamine + H+ + Hexadecanoate (n-C16:0) in the cytosol. Lysophospholipase L2 (2-acylglycerophosphoethanolamine, n-C16:0) (EC 3.1.1.5), no gene assigned.
- Sn-Glycero-3-phosphoethanolamine + H2O -> Ethanolamine + Glycerol 3-phosphate + H+ in the cytosol. Glycerophosphodiester phosphodiesterase (Glycerophosphoethanolamine) (EC 3.1.4.46), encoded by WP_057893497.1 or WP_057894956.1 or WP_083479287.1.
- H2O + 1,2-didodecanoyl-sn-glycerol 3-phosphate -> 1,2-Diacyl-sn-glycerol (didodecanoyl, n-C12:0) + Phosphate in the periplasm. Phosphatidate phosphatase (periplasmic, n-C12:0), no gene assigned.
- H2O + 1,2-ditetradecanoyl-sn-glycerol 3-phosphate -> 1,2-Diacyl-sn-glycerol (ditetradecanoyl, n-C14:0) + Phosphate in the periplasm. Phosphatidate phosphatase (periplasmic, n-C14:0), no gene assigned.
- H2O + 1,2-dioctadecanoyl-sn-glycerol 3-phosphate -> 1,2-Diacyl-sn-glycerol (dioctadecanoyl, n-C18:0) + Phosphate in the periplasm. Phosphatidate phosphatase (periplasmic, n-C18:0), no gene assigned.
- H2O + 1,2-dioctadec-11-enoyl-sn-glycerol 3-phosphate -> 1,2-Diacyl-sn-glycerol (dioctadec-11-enoyl, n-C18:1) + Phosphate in the periplasm. Phosphatidate phosphatase (periplasmic, n-C18:1), no gene assigned.
- H2O + 1,2-dihexadecanoyl-sn-glycerol 3-phosphate -> 2-hexadecanoyl-sn-glycerol 3-phosphate + Hexadecanoate (n-C16:0) in the periplasm. Phospholipase A1 (phosphatidate, n-C16:0) (periplasm) (EC 3.1.1.32), no gene assigned.
- H2O + Phosphatidylethanolamine (didodecanoyl, n-C12:0) -> 2-Acyl-sn-glycero-3-phosphoethanolamine (n-C12:0) + Dodecanoate (n-C12:0) + H+ in the periplasm. Phospholipase A1 (phosphatidylethanolamine, n-C12:0) (periplasm), no gene assigned.
- H2O + Phosphatidylethanolamine (ditetradecanoyl, n-C14:0) -> 2-Acyl-sn-glycero-3-phosphoethanolamine (n-C14:0) + H+ + Tetradecanoate (n-C14:0) in the periplasm. Phospholipase A1 (phosphatidylethanolamine, n-C14:0) (periplasm), no gene assigned.
- H2O + Phosphatidylethanolamine (ditetradec-7-enoyl, n-C14:1) -> 2-Acyl-sn-glycero-3-phosphoethanolamine (n-C14:1) + H+ + Tetradecenoate (n-C14:1) in the periplasm. Phospholipase A1 (phosphatidylethanolamine, n-C14:1) (periplasm), no gene assigned.
- H2O + Phosphatidylethanolamine (dihexadecanoyl, n-C16:0) -> 2-Acyl-sn-glycero-3-phosphoethanolamine (n-C16:0) + H+ + Hexadecanoate (n-C16:0) in the periplasm. Phospholipase A1 (phosphatidylethanolamine, n-C16:0) (periplasm) (EC 3.1.1.32), no gene assigned.
- H2O + Phosphatidylethanolamine (dioctadecanoyl, n-C18:0) -> 2-Acyl-sn-glycero-3-phosphoethanolamine (n-C18:0) + H+ + Octadecanoate (n-C18:0) in the periplasm. Phospholipase A1 (phosphatidylethanolamine, n-C18:0) (periplasm) (EC 3.1.1.32), no gene assigned.
- H2O + Phosphatidylethanolamine (dioctadec-11-enoyl, n-C18:1) -> 2-Acyl-sn-glycero-3-phosphoethanolamine (n-C18:1) + H+ + Octadecenoate (n-C18:1) in the periplasm. Phospholipase A1 (phosphatidylethanolamine, n-C18:1) (periplasm), no gene assigned.
- 1,2-Diacyl-sn-glycerol (ditetradec-7-enoyl, n-C14:1) + ATP -> ADP + H+ + 1,2-ditetradec-7-enoyl-sn-glycerol 3-phosphate in the cytosol. Diacylglycerol kinase (n-C14:1), encoded by WP_057893720.1 or WP_057894080.1.
- H2O + 1,2-ditetradec-7-enoyl-sn-glycerol 3-phosphate -> 1,2-Diacyl-sn-glycerol (ditetradec-7-enoyl, n-C14:1) + Phosphate in the cytosol. Phosphatidate phosphatase (n-C14:1), no gene assigned.

Genes: WP_057893810.1, WP_057893809.1, WP_057893653.1, WP_083479210.1, WP_057893720.1, WP_057894080.1, WP_057894928.1, WP_057893393.1, WP_057894556.1, WP_057893497.1, WP_057894956.1, WP_083479287.1